Threonine and Lysine Metabolism in Leucobacter chromiiresistens JG 31
Subsystem of EMBL GEMs Leucobacter chromiiresistens JG 31, a genome-scale metabolic model of Leucobacter chromiiresistens JG 31. It holds 14 reactions and 22 genes.
The model file names no subsystems; reactions are grouped by the subsystem or pathway that their identifiers have in BiGG, VMH, KEGG or MetaCyc, so a group may be only a fragment of its pathway.

- L-Aspartate + ATP <=> 4-Phospho-L-aspartate + ADP in the cytosol. Aspartate kinase (EC 2.7.2.4), encoded by WP_010154987.1.
- L-Aspartate 4-semialdehyde + NADP+ + Phosphate <=> 4-Phospho-L-aspartate + H+ + NADPH in the cytosol. Aspartate-semialdehyde dehydrogenase (EC 1.2.1.11), encoded by WP_010154986.1.
- L-Allo-threonine + NADP+ <=> L-2-Amino-3-oxobutanoate + H+ + NADPH in the cytosol. L-allo-threonine dehydrogenase (EC 1.1.1.381), encoded by WP_010155975.1 or WP_010156490.1.
- L-Homoserine + NADP+ <=> L-Aspartate 4-semialdehyde + H+ + NADPH in the cytosol. Homoserine dehydrogenase (NADPH) (EC 1.1.1.3), encoded by WP_010157588.1.
- L-Aspartate 4-semialdehyde + Pyruvate => 2,3-Dihydrodipicolinate + H+ + 2 H2O in the cytosol. Dihydrodipicolinate synthase, encoded by WP_010156622.1 or WP_010157897.1.
- 2,3-Dihydrodipicolinate + H+ + NADPH => NADP+ + 2,3,4,5-Tetrahydrodipicolinate in the cytosol. Dihydrodipicolinate reductase (NADPH) (EC 1.3.1.26), encoded by WP_029608255.1.
- H2O + Succinyl-CoA + 2,3,4,5-Tetrahydrodipicolinate => CoA + N-Succinyl-2-L-amino-6-oxoheptanedioate in the cytosol. Tetrahydrodipicolinate succinylase (EC 2.3.1.117), encoded by WP_010156704.1.
- 2-Oxoglutarate + N-Succinyl-LL-2,6-diaminoheptanedioate <=> L-Glutamate + N-Succinyl-2-L-amino-6-oxoheptanedioate in the cytosol. Succinyldiaminopimelate transaminase (EC 2.6.1.17), encoded by WP_010155942.1 or WP_010156698.1.
- ATP + L-Homoserine => ADP + H+ + O-Phospho-L-homoserine in the cytosol. Homoserine kinase (EC 2.7.1.39), encoded by WP_010157587.1.
- H2O + O-Phospho-L-homoserine => Phosphate + L-Threonine in the cytosol. Threonine synthase (EC 4.2.3.1), encoded by WP_010157414.1.
- H2O + N-Succinyl-LL-2,6-diaminoheptanedioate => LL-2,6-Diaminoheptanedioate + Succinate in the cytosol. Succinyl-diaminopimelate desuccinylase (EC 3.5.1.18), encoded by WP_010157550.1 or WP_029608340.1 or WP_081473326.1.
- LL-2,6-Diaminoheptanedioate <=> Meso-2,6-Diaminoheptanedioate in the cytosol. Diaminopimelate epimerase (EC 5.1.1.7), encoded by WP_010156642.1.
- Meso-2,6-Diaminoheptanedioate + H+ => CO2 + L-Lysine in the cytosol. Diaminopimelate decarboxylase (EC 4.1.1.20), encoded by WP_010155158.1 or WP_010157448.1 or WP_010157589.1.
- H+ + L-Lysine => 1,5-Diaminopentane + CO2 in the cytosol. Lysine decarboxylase (EC 4.1.1.18), encoded by WP_010157451.1 or WP_010157537.1.